CTP biosynthesis via salvage pathway in Segatella copri DSM 18205

Class: Pyrimidine metabolism. Proteins placed by automatic annotation (unreviewed entries).

Sub-pathway: CTP from cytidine
Step 1 of 3: uridine/cytidine kinase (EC 2.7.1.48). Genes: udk (PREVCOP_04557, D1PBH7)
  uridine + ATP = UMP + ADP + H(+) [RHEA:16825]
  cytidine + ATP = CMP + ADP + H(+) [RHEA:24674]
